RNA biosynthesis > transcriptional regulation > transcription factor (OFP)
Cenchrus purpureus, MapMan bin assignment (PLAZA 5.0)

Identifier: 15.5.35
Parent bin: RNA biosynthesis > transcriptional regulation

Genes assigned to this bin (68):
GWHGAORA003134 GWHGAORA003135 GWHGAORA003318 GWHGAORA003589 GWHGAORA004021 GWHGAORA005414 GWHGAORA005415 GWHGAORA005923 GWHGAORA008380 GWHGAORA011245 GWHGAORA011246 GWHGAORA011307 GWHGAORA011308 GWHGAORA013950 GWHGAORA018077 GWHGAORA020777 GWHGAORA022778 GWHGAORA022806 GWHGAORA023060 GWHGAORA024806 GWHGAORA026064 GWHGAORA026297 GWHGAORA026610 GWHGAORA027442 GWHGAORA028156
GWHGAORA030826 GWHGAORA030827 GWHGAORA031143 GWHGAORA031725 GWHGAORA032350 GWHGAORA032547 GWHGAORA033880 GWHGAORA034265 GWHGAORA034303 GWHGAORA035427 GWHGAORA037533 GWHGAORA038080 GWHGAORA038081 GWHGAORA038284 GWHGAORA038553 GWHGAORA038987 GWHGAORA039787 GWHGAORA040036 GWHGAORA040037 GWHGAORA040131 GWHGAORA040132 GWHGAORA040547 GWHGAORA040692 GWHGAORA041085 GWHGAORA042858
GWHGAORA043812 GWHGAORA044006 GWHGAORA045286 GWHGAORA045536 GWHGAORA045537 GWHGAORA052906 GWHGAORA053012 GWHGAORA054240 GWHGAORA054561 GWHGAORA054937 GWHGAORA055872 GWHGAORA060235 GWHGAORA061612 GWHGAORA061817 GWHGAORA062762 GWHGAORA063703 GWHGAORA063834 GWHGAORA064941
